Pentose phosphate pathway in Oleispira antarctica RB 8
Subsystem of EMBL GEMs Oleispira antarctica RB 8, a genome-scale metabolic model of Oleispira antarctica RB 8. It holds 11 reactions and 9 genes.
The model file names no subsystems; reactions are grouped by the subsystem or pathway that their identifiers have in BiGG, VMH, KEGG or MetaCyc, so a group may be only a fragment of its pathway.

1. Glucose 6-phosphate dehydrogenase (G6PDH2r), EC 1.1.1.49
   D-Glucose 6-phosphate + NADP+ <=> 6-phospho-D-glucono-1,5-lactone + H+ + NADPH  (cytosol)
   Genes: WP_046009538.1

2. 6-phosphogluconolactonase (PGL), EC 3.1.1.31
   6-phospho-D-glucono-1,5-lactone + H2O => 6-Phospho-D-gluconate + H+  (cytosol)
   Genes: WP_046009537.1

3. 6-phosphogluconate dehydratase (EDD), EC 4.2.1.12
   6-Phospho-D-gluconate => 2-Dehydro-3-deoxy-D-gluconate 6-phosphate + H2O  (cytosol)
   Genes: WP_046009536.1

4. 2-dehydro-3-deoxy-phosphogluconate aldolase (EDA), EC 4.1.2.55
   2-Dehydro-3-deoxy-D-gluconate 6-phosphate => Glyceraldehyde 3-phosphate + Pyruvate  (cytosol)
   Genes: WP_046009535.1

5. Transaldolase (TALA), EC 2.2.1.2
   Glyceraldehyde 3-phosphate + Sedoheptulose 7-phosphate <=> D-Erythrose 4-phosphate + D-Fructose 6-phosphate  (cytosol)
   Genes: WP_046008993.1

6. Transketolase (TKT2), EC 2.2.1.1
   D-Erythrose 4-phosphate + D-Xylulose 5-phosphate <=> D-Fructose 6-phosphate + Glyceraldehyde 3-phosphate  (cytosol)
   Genes: WP_046007607.1

7. Transketolase (TKT1), EC 2.2.1.1
   Alpha-D-Ribose 5-phosphate + D-Xylulose 5-phosphate <=> Glyceraldehyde 3-phosphate + Sedoheptulose 7-phosphate  (cytosol)
   Genes: WP_046007607.1

8. Glucose 6 phosphate isomerase (G6PI), EC 5.3.1.9
   D-Glucose 6-phosphate <=> Beta D glucose 6 phosphate  (cytosol)
   Genes: WP_046010368.1

9. Beta-D-Glucose-6-phosphate NADP+ 1-oxoreductase (G6PBDH), EC 1.1.1.49
   NADP+ + Beta D glucose 6 phosphate => 6-phospho-D-glucono-1,5-lactone + H+ + NADPH  (cytosol)
   Genes: WP_046009538.1

10. Ribose-5-phosphate isomerase (RPI), EC 5.3.1.6
   Alpha-D-Ribose 5-phosphate <=> D-Ribulose 5-phosphate  (cytosol)
   Genes: WP_046010378.1

11. Ribulose 5-phosphate 3-epimerase (RPE), EC 5.1.3.1
   D-Ribulose 5-phosphate <=> D-Xylulose 5-phosphate  (cytosol)
   Genes: WP_046007829.1

Genes: WP_046009535.1, WP_046009536.1, WP_046009538.1, WP_046010368.1, WP_046009537.1, WP_046007829.1, WP_046010378.1, WP_046008993.1, WP_046007607.1